Pathway: Galactose metabolism - Sphingomonas aerolata
KEGG pathway saer00052
Organism: Sphingomonas aerolata (Prokaryotes > Bacteria > Alphaproteobacteria > Sphingomonas)
Derived from the reference map by orthology, which does not show that the pathway is active here.
Class: Metabolism > Carbohydrate metabolism

Galactose degradation, Leloir pathway, galactose => alpha-D-glucose-1P (module M00632, partly present)
1) D-Galactose <=> alpha-D-Galactose (R10619, EC 5.1.3.3). Catalysed by aldose 1-epimerase: NEF64_12300.
2) alpha-D-Galactose => alpha-D-Galactose 1-phosphate. Reaction R01092. No gene is listed for this step.
3) alpha-D-Galactose 1-phosphate + UDP-glucose <=> UDP-alpha-D-galactose + D-Glucose 1-phosphate. Reaction R00955. No gene is listed for this step.
4) UDP-alpha-D-galactose <=> UDP-glucose. UDP-glucose <=> UDP-alpha-D-galactose (R00291, EC 5.1.3.2). Catalysed by UDP-glucose 4-epimerase: galE (NEF64_02495).

Further reactions
* 2-Dehydro-3-deoxy-D-galactonate => 2-Dehydro-3-deoxy-6-phospho-D-galactonate. ATP + 2-Dehydro-3-deoxy-D-galactonate <=> ADP + 2-Dehydro-3-deoxy-6-phospho-D-galactonate (R03387, EC 2.7.1.58). Catalysed by 2-dehydro-3-deoxygalactonokinase: NEF64_09635.
* 2-Dehydro-3-deoxy-6-phospho-D-galactonate => D-Glyceraldehyde 3-phosphate. 2-Dehydro-3-deoxy-6-phospho-D-galactonate <=> Pyruvate + D-Glyceraldehyde 3-phosphate (R01064, EC 4.1.2.21). Catalysed by 2-dehydro-3-deoxyphosphogalactonate aldolase: NEF64_09640.
* D-Galactose => D-Galactono-1,4-lactone. D-Galactose + NAD+ <=> D-Galactono-1,4-lactone + NADH + H+ (R01094, EC 1.1.1.48). Catalysed by D-galactose 1-dehydrogenase: NEF64_12275.
* D-Galactose => D-Galactono-1,4-lactone. D-Galactose + NADP+ <=> D-Galactono-1,4-lactone + NADPH + H+ (R01097, EC 1.1.1.48). Catalysed by D-galactose 1-dehydrogenase: NEF64_12275.
* Lactose => alpha-D-Glucose + D-Galactose. Lactose + H2O <=> alpha-D-Glucose + D-Galactose (R01678, EC 3.2.1.23). Catalysed by beta-galactosidase: NEF64_09315, NEF64_11670.
* Galactan => D-Galactose. Galactan + H2O <=> D-Galactose + Galactan (R01105, EC 3.2.1.23). Catalysed by beta-galactosidase: NEF64_09315, NEF64_11670.
* alpha-D-Galactosyl-(1->3)-1D-myo-inositol <=> D-Galactose + myo-Inositol. alpha-D-Galactosyl-(1->3)-1D-myo-inositol + H2O <=> myo-Inositol + D-Galactose (R01194, EC 3.2.1.22). Catalysed by alpha-galactosidase: NEF64_17550.
* Raffinose => Sucrose. Raffinose + H2O <=> D-Galactose + Sucrose (R01103, EC 3.2.1.22). Catalysed by alpha-galactosidase: NEF64_17550.
* Sucrose => D-Glucose + D-Fructose. Sucrose + H2O <=> D-Fructose + D-Glucose (R00801, EC 3.2.1.20). Catalysed by alpha-glucosidase: NEF64_11280, NEF64_11285.
* Melibiose => D-Galactose + D-Glucose. Melibiose + H2O <=> D-Galactose + D-Glucose (R01101, EC 3.2.1.22). Catalysed by alpha-galactosidase: NEF64_17550.
* Stachyose => D-Galactose + Raffinose. Stachyose + H2O <=> Raffinose + D-Galactose (R03634, EC 3.2.1.22). Catalysed by alpha-galactosidase: NEF64_17550.
* D-Gal alpha 1->6D-Gal alpha 1->6D-Glucose => Melibiose + D-Galactose. D-Gal alpha 1->6D-Gal alpha 1->6D-Glucose + H2O <=> D-Galactose + Melibiose (R05549, EC 3.2.1.22). Catalysed by alpha-galactosidase: NEF64_17550.
* D-Glucose 1-phosphate <=> UDP-glucose. UTP + D-Glucose 1-phosphate <=> Diphosphate + UDP-glucose (R00289, EC 2.7.7.9). Catalysed by UTP--glucose-1-phosphate uridylyltransferase: galU (NEF64_07315).
* D-Glucose 1-phosphate <=> alpha-D-Glucose 6-phosphate (R00959, EC 5.4.2.2). Catalysed by phosphoglucomutase: NEF64_03990.
* 3-beta-D-Galactosyl-sn-glycerol <=> Glycerol + D-Galactose. 3-beta-D-Galactosyl-sn-glycerol + H2O <=> D-Galactose + Glycerol (R01104, EC 3.2.1.22). Catalysed by alpha-galactosidase: NEF64_17550.
* Epimelibiose <=> D-Mannose + D-Galactose. Epimelibiose + H2O <=> D-Mannose + D-Galactose (R01329, EC 3.2.1.22). Catalysed by alpha-galactosidase: NEF64_17550.
* Melibiitol <=> D-Sorbitol + D-Galactose. Melibiitol + H2O <=> D-Sorbitol + D-Galactose (R02926, EC 3.2.1.22). Catalysed by alpha-galactosidase: NEF64_17550.
